L-valine biosynthesis in Arthrobacter pigmenti

Class: Amino-acid biosynthesis. Proteins placed by automatic annotation (unreviewed entries).

Sub-pathway: L-valine from pyruvate
Step 1 of 4: acetolactate synthase (EC 2.2.1.6). Genes: BJ994_001823 (A0A846RRH1), BJ994_001822 (A0A846RUP8)
  2 pyruvate + H(+) = (2S)-2-acetolactate + CO2 [RHEA:25249]
Step 2 of 4: ketol-acid reductoisomerase (NADP(+)) (EC 1.1.1.86); ketol-acid reductoisomerase [NAD(P)(+)] (EC 1.1.1.383). Genes: ilvC (BJ994_001821, A0A846RSV1)
  (2R)-2,3-dihydroxy-3-methylbutanoate + NADP(+) = (2S)-2-acetolactate + NADPH + H(+) [RHEA:22068]
  (2R,3R)-2,3-dihydroxy-3-methylpentanoate + NADP(+) = (S)-2-ethyl-2-hydroxy-3-oxobutanoate + NADPH + H(+) [RHEA:13493]
Step 3 of 4: dihydroxy-acid dehydratase (EC 4.2.1.9). Genes: ilvD (BJ994_001824, A0A846RHN0)
  (2R,3R)-2,3-dihydroxy-3-methylpentanoate = (S)-3-methyl-2-oxopentanoate + H2O [RHEA:27694]
  (2R)-2,3-dihydroxy-3-methylbutanoate = 3-methyl-2-oxobutanoate + H2O [RHEA:24809]
Step 4 of 4: branched-chain-amino-acid transaminase (EC 2.6.1.42). Genes: BJ994_001806 (A0A846RM87)
  L-isoleucine + 2-oxoglutarate = (S)-3-methyl-2-oxopentanoate + L-glutamate [RHEA:24801]
  L-leucine + 2-oxoglutarate = 4-methyl-2-oxopentanoate + L-glutamate [RHEA:18321]
  L-valine + 2-oxoglutarate = 3-methyl-2-oxobutanoate + L-glutamate [RHEA:24813]
